Protein homeostasis > proteolysis > serine-type peptidase activities > chloroplast Clp-type protease complex > adaptor component ClpS
Oryza sativa ssp. indica, MapMan bin assignment (PLAZA 5.0)

Identifier: 19.4.2.9.6
Parent bin: Protein homeostasis > proteolysis > serine-type peptidase activities > chloroplast Clp-type protease complex

Genes assigned to this bin (1):
- OsR498G0816144000.01
